Thiamine metabolism - Stigmatella aurantiaca
KEGG pathway sur00730
Organism: Stigmatella aurantiaca (Prokaryotes > Bacteria > Myxococcota > Stigmatella)
Genes are placed on KEGG's reference pathway by orthology. The organism may not use every step.
Class: Metabolism > Metabolism of cofactors and vitamins

[Thiamine biosynthesis, archaea, AIR (+ NAD+) => TMP/TPP (module M00896, partly present)]
1) Glycine + NAD+ => ADP-5-ethyl-4-methylthiazole-2-carboxylate. Reaction R12026. No gene is listed for this step.
2) ADP-5-ethyl-4-methylthiazole-2-carboxylate => 2-(2-Carboxy-4-methylthiazol-5-yl)ethyl phosphate. Reaction R10711. No gene is listed for this step.
3) New starting compound: Aminoimidazole ribotide => 4-Amino-2-methyl-5-(phosphooxymethyl)pyrimidine. Aminoimidazole ribotide + S-Adenosyl-L-methionine <=> 4-Amino-2-methyl-5-(phosphooxymethyl)pyrimidine + 5'-Deoxyadenosine + L-Methionine + Formate + CO (R03472, EC 4.1.99.17). Catalysed by phosphomethylpyrimidine synthase: thiC (STAUR_4690).
4) 4-Amino-2-methyl-5-(phosphooxymethyl)pyrimidine => 4-Amino-5-hydroxymethyl-2-methylpyrimidine diphosphate. ATP + 4-Amino-2-methyl-5-(phosphooxymethyl)pyrimidine <=> ADP + 4-Amino-5-hydroxymethyl-2-methylpyrimidine diphosphate (R04509, EC 2.7.4.7). Catalysed by hydroxymethylpyrimidine/phosphomethylpyrimidine kinase: thiD (STAUR_0397), STAUR_5852.
5) 4-Amino-5-hydroxymethyl-2-methylpyrimidine diphosphate + 2-(2-Carboxy-4-methylthiazol-5-yl)ethyl phosphate => Thiamin monophosphate. Reaction R10712. No gene is listed for this step.
6) Thiamin monophosphate => Thiamin diphosphate. ATP + Thiamin monophosphate <=> ADP + Thiamin diphosphate (R00617, EC 2.7.4.16). Catalysed by thiamine-monophosphate kinase: thiL (STAUR_1217).

[Thiamine salvage pathway, HMP/HET => TMP (module M00899, partly present)]
1) 5-(2-Hydroxyethyl)-4-methylthiazole => 4-Methyl-5-(2-phosphooxyethyl)thiazole. ATP + 5-(2-Hydroxyethyl)-4-methylthiazole <=> ADP + 4-Methyl-5-(2-phosphooxyethyl)thiazole (R04448, EC 2.7.1.50). Catalysed by hydroxyethylthiazole kinase: thiM (STAUR_2962).
2) New starting compound: 4-Amino-5-hydroxymethyl-2-methylpyrimidine => 4-Amino-2-methyl-5-(phosphooxymethyl)pyrimidine. ATP + 4-Amino-5-hydroxymethyl-2-methylpyrimidine <=> ADP + 4-Amino-2-methyl-5-(phosphooxymethyl)pyrimidine (R03471, EC 2.7.1.49). Catalysed by hydroxymethylpyrimidine/phosphomethylpyrimidine kinase: thiD, STAUR_5852.
3) 4-Amino-2-methyl-5-(phosphooxymethyl)pyrimidine => 4-Amino-5-hydroxymethyl-2-methylpyrimidine diphosphate. Reaction R04509 (thiD, STAUR_5852), as in step 4 of module M00896.
4) 4-Amino-5-hydroxymethyl-2-methylpyrimidine diphosphate + 4-Methyl-5-(2-phosphooxyethyl)thiazole => Thiamin monophosphate. Reaction R03223. No gene is listed for this step.

[Further reactions]
1-Deoxy-D-xylulose 5-phosphate + Iminoglycine + Thiocarboxy-[sulfur-carrier protein] => 2-[(2R,5Z)-2-Carboxy-4-methylthiazol-5(2H)-ylidene]ethyl phosphate. 1-Deoxy-D-xylulose 5-phosphate + Iminoglycine + Thiocarboxy-[sulfur-carrier protein] <=> 2-[(2R,5Z)-2-Carboxy-4-methylthiazol-5(2H)-ylidene]ethyl phosphate + Sulfur-carrier protein + 2 H2O (R10247, EC 2.8.1.10). Catalysed by thiazole synthase: thiG (STAUR_6964).
Thiamin monophosphate => Thiamine. Thiamin monophosphate + H2O <=> Thiamine + Orthophosphate (R02135, EC 3.1.3.100). Catalysed by ribosome biogenesis GTPase / thiamine phosphate phosphatase: STAUR_6703.
Thiamin diphosphate => Thiamin monophosphate. Thiamin diphosphate + H2O <=> Thiamin monophosphate + Orthophosphate (R00615, EC 3.6.1.-). Catalysed by ribosome biogenesis GTPase / thiamine phosphate phosphatase: STAUR_6703.
Thiamin diphosphate => Thiamin triphosphate. Thiamin diphosphate + ADP <=> Thiamin triphosphate + AMP (R11319, EC 2.7.4.3). Catalysed by adenylate kinase: adk (STAUR_3758).
Thiamine => 4-Amino-5-hydroxymethyl-2-methylpyrimidine + 5-(2-Hydroxyethyl)-4-methylthiazole. Thiamine + H2O <=> 4-Amino-5-hydroxymethyl-2-methylpyrimidine + 5-(2-Hydroxyethyl)-4-methylthiazole + H+ (R02133, EC 3.5.99.2). Catalysed by thiaminase (transcriptional activator TenA): tenA (STAUR_1071).
Thiamine => 5-(2-Hydroxyethyl)-4-methylthiazole. Thiamine + Pyridine <=> Heteropyrithiamine + 5-(2-Hydroxyethyl)-4-methylthiazole (R02863, EC 2.5.1.2). Catalysed by thiamine pyridinylase: STAUR_1070, STAUR_5800.
4-Amino-5-aminomethyl-2-methylpyrimidine => 4-Amino-5-hydroxymethyl-2-methylpyrimidine. 4-Amino-5-aminomethyl-2-methylpyrimidine + H2O <=> 4-Amino-5-hydroxymethyl-2-methylpyrimidine + Ammonia (R09993, EC 3.5.99.2). Catalysed by thiaminase (transcriptional activator TenA): tenA.
D-Glyceraldehyde 3-phosphate + Pyruvate => 1-Deoxy-D-xylulose 5-phosphate. Pyruvate + D-Glyceraldehyde 3-phosphate <=> 1-Deoxy-D-xylulose 5-phosphate + CO2 (R05636, EC 2.2.1.7). Catalysed by 1-deoxy-D-xylulose-5-phosphate synthase: dxs (STAUR_5425).
[Enzyme]-cysteine + L-Cysteine => [Enzyme]-S-sulfanylcysteine. [Enzyme]-cysteine + L-Cysteine <=> [Enzyme]-S-sulfanylcysteine + L-Alanine (R07460, EC 2.8.1.7). Catalysed by cysteine desulfurase: STAUR_5127, iscS (STAUR_5813).
